EMBL GEMs Streptomyces canus DSM 40275: Energy Metabolism
Organism: Streptomyces canus DSM 40275
4 reactions and 6 genes.
The model file names no subsystems; reactions are grouped by the subsystem or pathway that their identifiers have in BiGG, VMH, KEGG or MetaCyc, so a group may be only a fragment of its pathway.

1. Menaquinone:FAD oxidoreductase (FADMQOR)
   FADH2 + Menaquinone 8 → FAD + Menaquinol 8  (cytosol)
   Genes: WP_062039471.1 and WP_062049375.1 and WP_062052505.1

2. Hydrogenase (menaquinone8: 2 protons) (HYD2)
   2 H+ [cytosol] + H2 [cytosol] + Menaquinone 8 [cytosol] → Menaquinol 8 [cytosol] + 2 H+ [extracellular space]
   Genes: WP_062047153.1 and WP_062047154.1

3. NAD:FAD oxidoreductase (NADFADOR)
   FADH2 + 2 NAD+ + Ferredoxin (reduced form 4:2) ⇌ FAD + 2 NADH + Ferredoxin (oxidized form 4:2)  (cytosol)
   Genes: WP_062039471.1 and WP_062052505.1

4. NADH dehydrogenase (NADHDH)
   3 H+ [cytosol] + NADH [cytosol] + Ubiquinone [cytosol] → NAD+ [cytosol] + 2 H+ [extracellular space] + Ubiquinol [cytosol]
   Genes: WP_062043317.1